Thecc1EG000807 targets
Theobroma cacao, PlantRegMap

Method: promoter scan with the factor's binding motif, no further support

Genes with the motif in their promoter (325):
Thecc1EG020799, Thecc1EG042326, Thecc1EG015334, Thecc1EG045226, Thecc1EG005349, Thecc1EG026613, Thecc1EG038309, Thecc1EG029094, Thecc1EG034050, Thecc1EG004840, Thecc1EG038015, Thecc1EG033202, Thecc1EG026629, Thecc1EG017953, Thecc1EG041433, Thecc1EG005629, Thecc1EG027404, Thecc1EG039550, Thecc1EG006333, Thecc1EG016221, Thecc1EG045760, Thecc1EG028476, Thecc1EG009828, Thecc1EG031120, Thecc1EG021265,
Thecc1EG038046, Thecc1EG024094, Thecc1EG025993, Thecc1EG035630, Thecc1EG039928, Thecc1EG032022, Thecc1EG026598, Thecc1EG034260, Thecc1EG041985, Thecc1EG021713, Thecc1EG037206, Thecc1EG025036, Thecc1EG019206, Thecc1EG034477, Thecc1EG036536, Thecc1EG013493, Thecc1EG014709, Thecc1EG042500, Thecc1EG014670, Thecc1EG021088, Thecc1EG041025, Thecc1EG020610, Thecc1EG000928, Thecc1EG000952, Thecc1EG034628,
Thecc1EG025857, Thecc1EG039859, Thecc1EG028678, Thecc1EG021105, Thecc1EG026746, Thecc1EG015542, Thecc1EG040716, Thecc1EG030413, Thecc1EG001587, Thecc1EG000039, Thecc1EG000663, Thecc1EG032481, Thecc1EG007349, Thecc1EG016489, Thecc1EG034231, Thecc1EG039895, Thecc1EG023426, Thecc1EG021593, Thecc1EG022446, Thecc1EG031173, Thecc1EG031647, Thecc1EG018488, Thecc1EG029093, Thecc1EG029184, Thecc1EG011511,
Thecc1EG028602, Thecc1EG030025, Thecc1EG006409, Thecc1EG013856, Thecc1EG045349, Thecc1EG025056, Thecc1EG043390, Thecc1EG000388, Thecc1EG015338, Thecc1EG007445, Thecc1EG001184, Thecc1EG010834, Thecc1EG041998, Thecc1EG034716, Thecc1EG004682, Thecc1EG033973, Thecc1EG017749, Thecc1EG018607, Thecc1EG041320, Thecc1EG029050, Thecc1EG027719, Thecc1EG019329, Thecc1EG041583, Thecc1EG042257, Thecc1EG033266,
Thecc1EG044968, Thecc1EG022034, Thecc1EG046286, Thecc1EG010088, Thecc1EG007462, Thecc1EG013990, Thecc1EG040997, Thecc1EG015726, Thecc1EG037582, Thecc1EG008928, Thecc1EG029278, Thecc1EG030960, Thecc1EG039595, Thecc1EG000477, Thecc1EG036631, Thecc1EG020401, Thecc1EG008340, Thecc1EG015072, Thecc1EG014368, Thecc1EG044582, Thecc1EG038107, Thecc1EG029183, Thecc1EG029501, Thecc1EG004130, Thecc1EG028106,
Thecc1EG021013, Thecc1EG033455, Thecc1EG002718, Thecc1EG042181, Thecc1EG019331, Thecc1EG022568, Thecc1EG034992, Thecc1EG036305, Thecc1EG016739, Thecc1EG025259, Thecc1EG046797, Thecc1EG032678, Thecc1EG005967, Thecc1EG004542, Thecc1EG037294, Thecc1EG005355, Thecc1EG042328, Thecc1EG029224, Thecc1EG027643, Thecc1EG023445, Thecc1EG040831, Thecc1EG020025, Thecc1EG006354, Thecc1EG032988, Thecc1EG015802,
Thecc1EG019518, Thecc1EG008935, Thecc1EG039412, Thecc1EG025746, Thecc1EG003554, Thecc1EG007215, Thecc1EG026751, Thecc1EG038310, Thecc1EG020989, Thecc1EG025951, Thecc1EG001203, Thecc1EG020903, Thecc1EG022498, Thecc1EG016675, Thecc1EG044826, Thecc1EG021815, Thecc1EG026642, Thecc1EG016383, Thecc1EG034480, Thecc1EG043354, Thecc1EG021233, Thecc1EG034904, Thecc1EG008083, Thecc1EG025025, Thecc1EG018223,
Thecc1EG019898, Thecc1EG032265, Thecc1EG025868, Thecc1EG004181, Thecc1EG020463, Thecc1EG002114, Thecc1EG005108, Thecc1EG040038, Thecc1EG020649, Thecc1EG019333, Thecc1EG025356, Thecc1EG001178, Thecc1EG027599, Thecc1EG021104, Thecc1EG030027, Thecc1EG008329, Thecc1EG016467, Thecc1EG026610, Thecc1EG042001, Thecc1EG044478, Thecc1EG005885, Thecc1EG025798, Thecc1EG006667, Thecc1EG013067, Thecc1EG005933,
Thecc1EG021217, Thecc1EG015974, Thecc1EG037436, Thecc1EG032357, Thecc1EG025064, Thecc1EG035897, Thecc1EG028674, Thecc1EG021592, Thecc1EG006891, Thecc1EG012249, Thecc1EG001412, Thecc1EG025948, Thecc1EG020641, Thecc1EG031143, Thecc1EG006727, Thecc1EG030002, Thecc1EG001186, Thecc1EG031331, Thecc1EG000008, Thecc1EG014604, Thecc1EG028858, Thecc1EG025631, Thecc1EG021629, Thecc1EG001421, Thecc1EG030982,
Thecc1EG030614, Thecc1EG018221, Thecc1EG004413, Thecc1EG024564, Thecc1EG005022, Thecc1EG040504, Thecc1EG009668, Thecc1EG015888, Thecc1EG038001, Thecc1EG045640, Thecc1EG045028, Thecc1EG005910, Thecc1EG010030, Thecc1EG017950, Thecc1EG018860, Thecc1EG011547, Thecc1EG007388, Thecc1EG010146, Thecc1EG031343, Thecc1EG029961, Thecc1EG000383, Thecc1EG018306, Thecc1EG038461, Thecc1EG006787, Thecc1EG045935,
Thecc1EG010145, Thecc1EG043471, Thecc1EG011711, Thecc1EG047068, Thecc1EG025976, Thecc1EG031410, Thecc1EG039493, Thecc1EG015705, Thecc1EG011139, Thecc1EG027836, Thecc1EG033069, Thecc1EG037984, Thecc1EG024695, Thecc1EG010409, Thecc1EG022739, Thecc1EG042113, Thecc1EG034570, Thecc1EG020436, Thecc1EG034413, Thecc1EG025027, Thecc1EG002360, Thecc1EG027157, Thecc1EG026849, Thecc1EG025321, Thecc1EG021133,
Thecc1EG005580, Thecc1EG040362, Thecc1EG037671, Thecc1EG022987, Thecc1EG000127, Thecc1EG019520, Thecc1EG036472, Thecc1EG040799, Thecc1EG030222, Thecc1EG001012, Thecc1EG026726, Thecc1EG004753, Thecc1EG034571, Thecc1EG018503, Thecc1EG025938, Thecc1EG020888, Thecc1EG037835, Thecc1EG034180, Thecc1EG033401, Thecc1EG014773, Thecc1EG015339, Thecc1EG015190, Thecc1EG005934, Thecc1EG016217, Thecc1EG019437,
Thecc1EG026623, Thecc1EG009465, Thecc1EG035719, Thecc1EG004680, Thecc1EG007348, Thecc1EG041907, Thecc1EG009682, Thecc1EG034564, Thecc1EG017483, Thecc1EG034668, Thecc1EG045492, Thecc1EG009397, Thecc1EG017603, Thecc1EG006592, Thecc1EG007386, Thecc1EG004847, Thecc1EG000748, Thecc1EG036899, Thecc1EG029139, Thecc1EG044671, Thecc1EG024560, Thecc1EG024593, Thecc1EG044642, Thecc1EG032492, Thecc1EG032429
